tetrahydrofolate salvage from 5,10-methenyltetrahydrofolate

Organism: Medicago truncatula
Source: MtruncatulaCyc table of 20230103 (computationally predicted pathway/genome database)

Identifier: PWY-6613
Synonyms: folic acid salvage; folate salvage; THF salvage
Pathway class: Folate Biosynthesis
Linked pathways: 5,6,7,8-tetrahydrofolate -> folate polyglutamylation
Evidence in the reference record: experimental

Summary (from the reference record of this pathway):
General Background

Tetrahydrofolate (vitamin B9) and its derivatives, commonly termed folates, are essential cofactors that facilitate the transfer of one-carbon units from donor molecules into important biosynthetic pathways leading to methionine, purine, and pyrimidine biosynthesis. Folates also mediate the interconversion of serine and glycine, play a role in histidine catabolism [PMID 11001804], and in plants are also involved in photorespiration, amino acid metabolism and chloroplastic protein biosynthesis [PMID 11960743] [PMID 12644692].

Folates are abundant in green leaves, and folic acid was initially isolated from a large amount (four tons) of spinach leaves. The name folate is derived from the Latin folium (leaf) [PMID 3067148].

Folates are modified by the addition of glutamate moieties conjugated one to another via a series of γ-glutamyl links to form an oligo-γ-glutamyl tail. The polyglutamylated forms are usually preferred by the enzymes that use folates since the turnover rate of those compounds is markedly increased [PMID 9190084]. In addition, in eukaryotic cells the glutamylated forms of folate facilitate the retention of the vitamin within the cell and its subcellular compartments [PMID 1916088].

tetrahydropteroyl mono-L-glutamate (H4PteGlu1) is merely the parent structure of this large family of coenzymes. Members of the family differ in the oxidation state of the pteridine ring, the character of the one-carbon substituent at the N5 and N10 positions (see folate transformations I), and the number of conjugated glutamate residues (see folate polyglutamylation).

About This Pathway

While plants and many microorganisms can synthesize folate coenzymes by the de novo synthesis pathway (see superpathway of tetrahydrofolate biosynthesis), many of them are also capable of salvaging folate from different varieties, such as the 5,10-methenyl form, or the 5- or 10-formyl forms. This pathway describes the conversion of pre-existing 5,10-methylene-tetrahydrofolate and N10-formyl-tetrahydrofolate to tetrahydrofolate.

As vertebrates are not able to synthesize folate in vivo, they are absolutely dependent on nutritional sources, making folate a vitamin. Food folates exist mainly as the polyglutamylated forms N5-methyl-tetrahydrofolate and N10-formyl-tetrahydrofolate (formyl-H4PteGlun) [PMID 405403]. The polyglutamyl folates are first hydrolyzed to monoglutamate forms by γ-glutamyl hydrolase, and subsequently metabolized into N5-methyl-tetrahydropteroyl mono-L-glutamate. More about that process is found at the pathway glutamate removal from folates.

Insufficient supply of the vitamin in vertebrates leads to anemia in adults, and has been shown to cause neural tube malformation in human embryos [PMID 11744531]. In addition, folate defficiency has been linked to a number of other birth defects, several types of cancer, dementia, affective disorders, Down's syndrom, and serious conditions affecting pregnancy outcome (for a review, see [PMID 11001804]).

Reactions in order:
1. a 5,10-methenyltetrahydrofolate + H2O <=> an N10-formyltetrahydrofolate + H+ (EC 3.5.4.9; METHENYLTHFCYCLOHYDRO-RXN)
   enzyme: methenyltetrahydrofolate cyclohydrolase, encoded by MtrunA17_Chr1g0160161, MtrunA17_Chr3g0078501, MtrunA17_Chr3g0078511, MtrunA17_Chr7g0247061, MtrunA17_Chr7g0269111
2. an N10-formyltetrahydrofolate + N1-(5-phospho-β-D-ribosyl)glycinamide => a tetrahydrofolate + N2-formyl-N1-(5-phospho-β-D-ribosyl)glycinamide + H+ (EC 2.1.2.2; GART-RXN)
   enzyme: phosphoribosylglycinamide formyltransferase, encoded by MtrunA17_Chr1g0146321

Genes (6): MtrunA17_Chr1g0160161, MtrunA17_Chr3g0078501, MtrunA17_Chr3g0078511, MtrunA17_Chr7g0247061, MtrunA17_Chr7g0269111, MtrunA17_Chr1g0146321
